MapMan bin: RNA processing > mRNA silencing > miRNA/siRNA methyltransferase (HEN1)
Species: Setaria italica
Database: MapMan bin assignment (PLAZA 5.0)
Identifier: 16.9.3
Parent bin: RNA processing > mRNA silencing

Genes assigned to this bin (1):
- Seita.2G042500
